Organism: Dioscorea dumetorum
Source: MapMan bin assignment (PLAZA 5.0)

COP9 signalosome complex (16):
DDU643G0117, DDU733G0003, DDU739G0286, DDU052G0008, DDU477G0277, DDU888G0050, DDU102G0079, DDU823G0014, DDU810G0007, DDU351G0006, DDU739G0215, DDU273G0064, DDU500G0222, DDU613G0396, DDU558G0001, DDU473G0179

Deneddylase activities (4):
DDU002G0305, DDU260G0006, DDU550G0695, DDU643G0149

MapMan bin: Protein homeostasis > ubiquitin-proteasome system > ubiquitin-fold protein deconjugation > RUB deconjugation
Identifier: 19.2.3.3
Parent bin: Protein homeostasis > ubiquitin-proteasome system > ubiquitin-fold protein deconjugation
Child terms with annotated genes: Protein homeostasis > ubiquitin-proteasome system > ubiquitin-fold protein deconjugation > RUB deconjugation > COP9 signalosome complex (16); Protein homeostasis > ubiquitin-proteasome system > ubiquitin-fold protein deconjugation > RUB deconjugation > deneddylase activities (4)
